ecModel_batch_curated (Yeast-Species-GEMs, ec_Dekkera_bruxellensis_GEM): Glycosylphosphatidylinositol (GPI)-anchor biosynthesis
Organism: Brettanomyces bruxellensis
10 reactions and 6 genes.

1. acylation of GPI inositol at 2 position, GPI-anchor assembly, step 3 (r_0137), EC 2.3.-.-
   6-(alpha-D-glucosaminyl)-1-phosphatidyl-1D-myo-inositol + palmitoyl-CoA => 6-(alpha-D-glucosaminyl)-O-acyl-1-phosphatidyl-1D-myo-inositol + coenzyme A  (endoplasmic reticulum)
   Genes: A0A3F2Y482_DEKBR

2. acylation of GPI inositol at 2 position, GPI-anchor assembly, step 3 (reversible) (r_0137_REV), EC 2.3.-.-
   6-(alpha-D-glucosaminyl)-O-acyl-1-phosphatidyl-1D-myo-inositol + coenzyme A => 6-(alpha-D-glucosaminyl)-1-phosphatidyl-1D-myo-inositol + palmitoyl-CoA  (endoplasmic reticulum)
   Genes: A0A3F2Y482_DEKBR

3. GPI-anchor assembly, step 2 (reversible) (r_0518_REV), EC 3.5.1.89
   6-(alpha-D-glucosaminyl)-1-phosphatidyl-1D-myo-inositol + acetate + H+ => 6-(N-acetyl-alpha-D-glucosaminyl)-1-phosphatidyl-1D-myo-inositol + H2O  (endoplasmic reticulum)
   Genes: A0A3F2XYZ6_DEKBR

4. GPI-anchor assembly, step 2 (r_0518), EC 3.5.1.89
   6-(N-acetyl-alpha-D-glucosaminyl)-1-phosphatidyl-1D-myo-inositol + H2O => 6-(alpha-D-glucosaminyl)-1-phosphatidyl-1D-myo-inositol + acetate + H+  (endoplasmic reticulum)
   Genes: A0A3F2XYZ6_DEKBR

5. GPI-anchor assembly, step 6 (r_0520), EC 2.-.-.-
   6-O-[alpha-D-mannosyl-(1->4)-alpha-D-glucosaminyl]-O-acyl-1-phosphatidyl-1D-myo-inositol + phosphatidylethanolamine backbone => 6-O-{2-O-[(2-aminoethyl)phosphoryl]-alpha-D-mannosyl-(1->4)-alpha-D-glucosaminyl}-O-acyl-1-phosphatidyl-1D-myo-inositol  (endoplasmic reticulum)
   Genes: A0A3F2Y748_DEKBR

6. GPI-anchor assembly, step 6 (reversible) (r_0520_REV), EC 2.-.-.-
   6-O-{2-O-[(2-aminoethyl)phosphoryl]-alpha-D-mannosyl-(1->4)-alpha-D-glucosaminyl}-O-acyl-1-phosphatidyl-1D-myo-inositol => 6-O-[alpha-D-mannosyl-(1->4)-alpha-D-glucosaminyl]-O-acyl-1-phosphatidyl-1D-myo-inositol + phosphatidylethanolamine backbone  (endoplasmic reticulum)
   Genes: A0A3F2Y748_DEKBR

7. GPI-anchor assembly, step 9 (r_0523), EC 2.-.-.-
   6-O-{alpha-D-mannosyl-(1->2)-alpha-D-mannosyl-(1->6)-2-O-[(2-aminoethyl)phosphoryl]-alpha-D-mannosyl-(1->4)-alpha-D-glucosaminyl}-O-acyl-1-phosphatidyl-1D-myo-inositol + phosphatidylethanolamine backbone => 6-[6-(2-aminoethylphosphoryl)-alpha-mannosyl-(1->6)-2-(2-aminoethylphosphoryl)-alpha-mannosyl-(1->6)-alpha-2-(2-aminoethylphosphoryl)mannosyl-(1->4)-alpha-glucosaminyl]-O-acyl-1-phosphatidyl-1D-myo-inositol + diglyceride backbone  (endoplasmic reticulum)
   Genes: Dekkera_bruxellensis@Seq_3054 or Dekkera_bruxellensis@Seq_3427

8. GPI-anchor assembly, step 9 (reversible) (r_0523_REV), EC 2.-.-.-
   6-[6-(2-aminoethylphosphoryl)-alpha-mannosyl-(1->6)-2-(2-aminoethylphosphoryl)-alpha-mannosyl-(1->6)-alpha-2-(2-aminoethylphosphoryl)mannosyl-(1->4)-alpha-glucosaminyl]-O-acyl-1-phosphatidyl-1D-myo-inositol + diglyceride backbone => 6-O-{alpha-D-mannosyl-(1->2)-alpha-D-mannosyl-(1->6)-2-O-[(2-aminoethyl)phosphoryl]-alpha-D-mannosyl-(1->4)-alpha-D-glucosaminyl}-O-acyl-1-phosphatidyl-1D-myo-inositol + phosphatidylethanolamine backbone  (endoplasmic reticulum)
   Genes: Dekkera_bruxellensis@Seq_3054 or Dekkera_bruxellensis@Seq_3427

9. GPI-anchor assembly, step 8 (reversible) (No1) (r_0522_REVNo1)
   6-O-{alpha-D-mannosyl-(1->2)-alpha-D-mannosyl-(1->6)-2-O-[(2-aminoethyl)phosphoryl]-alpha-D-mannosyl-(1->4)-alpha-D-glucosaminyl}-O-acyl-1-phosphatidyl-1D-myo-inositol [endoplasmic reticulum] + 1.7147e-08 prot_A0A3F2Y6L2 [cytoplasm] => 6-O-{alpha-D-mannosyl-(1->6)-2-O-[(2-aminoethyl)phosphoryl]-alpha-D-mannosyl-(1->4)-alpha-D-glucosaminyl}-O-acyl-1-phosphatidyl-1D-myo-inositol [endoplasmic reticulum] + dolichyl D-mannosyl phosphate [endoplasmic reticulum]
   Genes: A0A3F2Y6L2_DEKBR

10. GPI-anchor assembly, step 8 (No1) (r_0522No1)
   6-O-{alpha-D-mannosyl-(1->6)-2-O-[(2-aminoethyl)phosphoryl]-alpha-D-mannosyl-(1->4)-alpha-D-glucosaminyl}-O-acyl-1-phosphatidyl-1D-myo-inositol [endoplasmic reticulum] + dolichyl D-mannosyl phosphate [endoplasmic reticulum] + 1.7147e-08 prot_A0A3F2Y6L2 [cytoplasm] => 6-O-{alpha-D-mannosyl-(1->2)-alpha-D-mannosyl-(1->6)-2-O-[(2-aminoethyl)phosphoryl]-alpha-D-mannosyl-(1->4)-alpha-D-glucosaminyl}-O-acyl-1-phosphatidyl-1D-myo-inositol [endoplasmic reticulum]
   Genes: A0A3F2Y6L2_DEKBR